Organism: Nyctibius bracteatus. Proteins placed by automatic annotation (unreviewed entries).

Sub-pathway: phosphatidylglycerol from CDP-diacylglycerol
Step 1 of 2: CDP-diacylglycerol--glycerol-3-phosphate 1-phosphatidyltransferase (EC 2.7.8.5). Genes: Pgs1 (NYCBRA_R10625, A0A7K8SY65)
  a CDP-1,2-diacyl-sn-glycerol + sn-glycerol 3-phosphate = a 1,2-diacyl-sn-glycero-3-phospho-(1'-sn-glycero-3'-phosphate) + CMP + H(+) [RHEA:12593]

Pathway: phosphatidylglycerol biosynthesis (phospholipid metabolism) in Nyctibius bracteatus.
